Organism: Sus scrofa
Source: Rat Genome Database Pathway Ontology annotations
Evidence codes: ISO sequence orthology

Genes annotated directly (3):
- HCRT (hypocretin neuropeptide precursor): ISO PMID:17299454
- HCRTR1 (hypocretin receptor 1): ISO PMID:17299454
- HCRTR2 (hypocretin receptor 2): ISO PMID:17299454

Further genes annotated to more specific terms (2):
- GNAI1 (G protein subunit alpha i1)
- GNAQ (G protein subunit alpha q)

Pathway: orexin/hypocretin signaling pathway
The orexin/hypocretin signaling appears to play a role in the stimulation of food intake. Alterations of the system are associated with the narcolepsy sleep disorder.
Identifier: PW:0000583
Parent terms: is a peptide and protein hormone signaling pathway
Child terms with annotated genes: orexin/hypocretin signaling pathway via orexin/hypocretin receptor 1 (3); orexin/hypocretin signaling pathway via orexin/hypocretin receptor 2 (4)
